DUMP biosynthesis in Candidatus Rickettsiella isopodorum

Class: Pyrimidine metabolism. Proteins placed by automatic annotation (unreviewed entries).

Sub-pathway: dUMP from dCTP (dUTP route)
Step 1 of 2: dCTP deaminase (EC 3.5.4.13). Genes: dcd (A1D18_05845, A0A1J8NGB7)
  dCTP + H2O + H(+) = dUTP + NH4(+) [RHEA:22680]
Step 2 of 2: dUTP diphosphatase (EC 3.6.1.23). Genes: dut (A1D18_03660, A0A1J8NJX1)
  dUTP + H2O = dUMP + diphosphate + H(+) [RHEA:10248]
